A KEGG organism pathway
Organism: Piliocolobus tephrosceles (Ugandan red Colobus) (Eukaryotes > Animals > Mammals > Primates)
Derived from the reference map by orthology, which does not show that the pathway is active here.

Interactions and regulation (reference wiring, genes placed by orthology)
* GSTP1 has lost its interaction with 2-Amino-1-methyl-6-phenylimidazo[4,5-b]pyridine.
* CDKN1B has lost its interaction with the complex of CDK2 + CCNE2/CCNE1.
* The complex of CDK2 + CCNE2/CCNE1 phosphorylates RB1.
* PTEN has lost its interaction with Phosphatidylinositol-3,4,5-trisphosphate.
* NKX3-1 has lost its interaction with AKT1/AKT3/AKT2.
* AKT1/AKT3/AKT2 activates MDM2, CHUK/IKBKB and MTOR by phosphorylation.
* AKT1/AKT3/AKT2 inhibits CASP9, BAD, FOXO1, CDKN1A, CDKN1B and GSK3B by phosphorylation.
* CHUK/IKBKB phosphorylates NFKBIA.
* MDM2 inhibits TP53.
* GSK3B inhibits ATF4 group (ATF4, CREB1, CREB5, CREB3L3, CREB3L2, CREB3, CREB3L4, CREB3L1, 111548140 [ATF4]) and CTNNB1 by phosphorylation.
* ATF4 group inhibits EP300/CREBBP.
* EP300/CREBBP has lost its interaction with TP53.
* CTNNB1 inhibits EP300/CREBBP.
* CTNNB1 activates TCF7 group (TCF7, TCF7L1, TCF7L2, LEF1).
* TCF7 group induces expression of CCND1.
* E2F1/E2F2/E2F3 dissociates from RB1.
* EGF group (EGF, PDGFA, PDGFB, INS, PDGFD, PDGFC, IGF1, TGFA) activates EGFR group (EGFR, FGFR1, PDGFRA, ERBB2, INSRR, IGF1R, PDGFRB, FGFR2).
* EGFR group activates PIK3CA group (PIK3CA, PIK3CB, PIK3CD, PIK3R1, PIK3R3, PIK3R2) and GRB2.
* PIK3CA group activates AKT1/AKT3/AKT2 via Phosphatidylinositol-3,4,5-trisphosphate.
* GRB2 activates SOS1/SOS2.
* SOS1/SOS2 activates KRAS/NRAS.
* KRAS/NRAS activates BRAF/RAF1/ARAF.
* BRAF/RAF1/ARAF activates MAP2K1/MAP2K2 by phosphorylation.
* MAP2K1/MAP2K2 activates MAPK3/MAPK1 by phosphorylation.
* MAPK3/MAPK1 acts indirectly on AR.
* AR induces expression of KLK3.
* NFKB1/RELA dissociates from NFKBIA.
* NFKB1/RELA induces expression of BCL2.
* Dihydrotestosterone activates the complex of AR + HSP90AA1 group (HSP90AA1, HSP90AB1, HSP90B1, 111549509 [HSP90A]).
* The complex of AR + HSP90AA1 group activates AR.
* Testosterone activates the complex of AR + HSP90AA1 group.
* Progesterone/Flutamide/Estradiol-17beta activates the complex of AR + HSP90AA1 group.

Genes
* PIK3CA (111521403): phosphatidylinositol 4,5-bisphosphate 3-kinase catalytic subunit alpha isoform [K00922; EC 2.7.1.153]
* PIK3CB (111523340): phosphatidylinositol 4,5-bisphosphate 3-kinase catalytic subunit beta isoform [K00922; EC 2.7.1.153]
* PIK3CD (111544647): phosphatidylinositol 4,5-bisphosphate 3-kinase catalytic subunit delta isoform isoform X1 [K00922; EC 2.7.1.153]
* PTEN (111551321): phosphatidylinositol 3,4,5-trisphosphate 3-phosphatase and dual-specificity protein phosphatase PTEN isoform X1 [K01110; EC 3.1.3.16, 3.1.3.48, 3.1.3.67]
* PLAT (111544095): tissue-type plasminogen activator [K01343; EC 3.4.21.68]
* PLAU (111537839): urokinase-type plasminogen activator isoform X1 [K01348; EC 3.4.21.73]
* KLK3 (111519951): prostate-specific antigen isoform X1 [K01351; EC 3.4.21.77]
* MMP3 (111540075): stromelysin-1 [K01394; EC 3.4.24.17]
* MMP9 (111530012): matrix metalloproteinase-9 [K01403; EC 3.4.24.35]
* CTNNB1 (111555526): catenin beta-1 [K02105]
* BAD (111522294): bcl2-associated agonist of cell death [K02158]
* BCL2 (111528437): apoptosis regulator Bcl-2 isoform X1 [K02161]
* CDK2 (111541872): cyclin-dependent kinase 2 [K02206; EC 2.7.11.22]
* NFKB1 (111547971): nuclear factor NF-kappa-B p105 subunit isoform X1 [K02580]
* TCF7 (111529175): transcription factor 7 isoform X1 [K02620]
* PIK3R1 (111539891): phosphatidylinositol 3-kinase regulatory subunit alpha isoform X1 [K02649]
* PIK3R3 (111548774): phosphatidylinositol 3-kinase regulatory subunit gamma [K02649]
* PIK3R2 (111554247): phosphatidylinositol 3-kinase regulatory subunit beta [K02649]
* GSK3B (111543871): glycogen synthase kinase-3 beta isoform X1 [K03083; EC 2.7.11.26]
* SOS1 (111545353): son of sevenless homolog 1 isoform X1 [K03099]
* SOS2 (111549528): son of sevenless homolog 2 isoform X1 [K03099]
* HSP90AA1 (111538310): heat shock protein HSP 90-alpha [K04079]
* HSP90AB1 (111543094): heat shock protein HSP 90-beta [K04079]
* 111549509: LOW QUALITY PROTEIN: heat shock protein HSP 90-alpha-like [K04079]
* EGF (111547933): pro-epidermal growth factor [K04357]
* PDGFA (111523727): platelet-derived growth factor subunit A isoform X1 [K04359]
* EGFR (111555709): epidermal growth factor receptor isoform X1 [K04361; EC 2.7.10.1]
* FGFR1 (111544121): fibroblast growth factor receptor 1 isoform X1 [K04362; EC 2.7.10.1]
* PDGFRA (111520430): platelet-derived growth factor receptor alpha isoform X1 [K04363; EC 2.7.10.1]
* GRB2 (111542428): growth factor receptor-bound protein 2 [K04364]
* BRAF (111521522): serine/threonine-protein kinase B-raf isoform X1 [K04365; EC 2.7.11.1]
* RAF1 (111546904): RAF proto-oncogene serine/threonine-protein kinase isoform X1 [K04366; EC 2.7.11.1]
* MAP2K1 (111548354): dual specificity mitogen-activated protein kinase kinase 1 [K04368; EC 2.7.12.2]
* MAP2K2 (111521954): dual specificity mitogen-activated protein kinase kinase 2 [K04369; EC 2.7.12.2]
* MAPK3 (111525729): mitogen-activated protein kinase 3 isoform X1 [K04371; EC 2.7.11.24]
* MAPK1 (111530673): mitogen-activated protein kinase 1 [K04371; EC 2.7.11.24]
* 111548140: cyclic AMP-dependent transcription factor ATF-4 [K04374]
* ATF4 (111548991): cyclic AMP-dependent transcription factor ATF-4 [K04374]
* IL1R2 (111542170): interleukin-1 receptor type 2 isoform X1 [K04387]
* CASP9 (111527287): caspase-9 isoform X1 [K04399; EC 3.4.22.62]
* TP53 (111527100): cellular tumor antigen p53 isoform X1 [K04451]
* AKT1 (111538340): RAC-alpha serine/threonine-protein kinase [K04456; EC 2.7.11.1]
* AKT3 (111545216): RAC-gamma serine/threonine-protein kinase isoform X1 [K04456; EC 2.7.11.1]
* AKT2 (111554120): RAC-beta serine/threonine-protein kinase isoform X1 [K04456; EC 2.7.11.1]
* CHUK (111538794): inhibitor of nuclear factor kappa-B kinase subunit alpha isoform X1 [K04467; EC 2.7.11.10]
* TCF7L1 (111551134): transcription factor 7-like 1 [K04490]
* TCF7L2 (111538904): transcription factor 7-like 2 isoform X1 [K04491]
* LEF1 (111547880): lymphoid enhancer-binding factor 1 isoform X1 [K04492]
* EP300 (111548964): histone acetyltransferase p300 isoform X1 [K04498; EC 2.3.1.48]
* CREBBP (111551734): CREB-binding protein isoform X1 [K04498; EC 2.3.1.48]
* CCND1 (111522272): G1/S-specific cyclin-D1 [K04503]
* INS (111520623): insulin isoform X1 [K04526]
* GRM1 (111528139): metabotropic glutamate receptor 1 isoform X1 [K04603]
* GRM5 (111540751): metabotropic glutamate receptor 5 [K04604]
* NFKBIA (111524454): NF-kappa-B inhibitor alpha [K04734]
* RELA (111522422): transcription factor p65 isoform X1 [K04735]
* ERBB2 (111537465): receptor tyrosine-protein kinase erbB-2 [K05083; EC 2.7.10.1]
* INSRR (111543815): insulin receptor-related protein [K05086; EC 2.7.10.1]
* IGF1R (111548389): insulin-like growth factor 1 receptor isoform X1 [K05087; EC 2.7.10.1]
* PDGFRB (111552670): platelet-derived growth factor receptor beta [K05089; EC 2.7.10.1]
* FGFR2 (111550787): fibroblast growth factor receptor 2 isoform X1 [K05093; EC 2.7.10.1]
* PDGFD (111540080): platelet-derived growth factor D isoform X1 [K05450]
* PDGFC (111553384): platelet-derived growth factor C [K05450]
* IGF1 (111523785): insulin-like growth factor I isoform X1 [K05459]
* CREB1 (111547676): cyclic AMP-responsive element-binding protein 1 isoform X1 [K05870]
* RB1 (111523077): retinoblastoma-associated protein [K06618]
* E2F3 (111541114): transcription factor E2F3 isoform X1 [K06620]
* CDKN1B (111552085): cyclin-dependent kinase inhibitor 1B isoform X1 [K06624]
* CDKN1A (111542983): cyclin-dependent kinase inhibitor 1 [K06625]
* CCNE2 (111549709): G1/S-specific cyclin-E2 isoform X1 [K06626]
* CCNE1 (111553938): G1/S-specific cyclin-E1 isoform X1 [K06626]
* MDM2 (111528609): E3 ubiquitin-protein ligase Mdm2 isoform X1 [K06643; EC 2.3.2.27]
* FOXO1 (111540508): forkhead box protein O1 [K07201]
* MTOR (111526309): serine/threonine-protein kinase mTOR isoform X1 [K07203; EC 2.7.11.1]
* IKBKB (111544093): inhibitor of nuclear factor kappa-B kinase subunit beta isoform X1 [K07209; EC 2.7.11.10]
* KRAS (111540622): GTPase KRas isoform X1 [K07827]
* NRAS (111549619): GTPase NRas [K07828]
* AR (111531205): androgen receptor isoform X1 [K08557]
* TGFA (111550529): protransforming growth factor alpha isoform X1 [K08774]
* ARAF (111536410): serine/threonine-protein kinase A-Raf isoform X1 [K08845; EC 2.7.11.1]
* CREB5 (111551841): cyclic AMP-responsive element-binding protein 5 isoform X1 [K09047]
* CREB3L3 (111521981): cyclic AMP-responsive element-binding protein 3-like protein 3 isoform X1 [K09048]
* CREB3L2 (111524755): cyclic AMP-responsive element-binding protein 3-like protein 2 [K09048]
* CREB3 (111536760): cyclic AMP-responsive element-binding protein 3 [K09048]
* CREB3L4 (111543707): cyclic AMP-responsive element-binding protein 3-like protein 4 [K09048]
* CREB3L1 (111544982): cyclic AMP-responsive element-binding protein 3-like protein 1 [K09048]
* ZEB1 (111546648): zinc finger E-box-binding homeobox 1 isoform X1 [K09299]
* NKX3-1 (111545709): homeobox protein Nkx-3.1 [K09348]
* E2F2 (111547703): transcription factor E2F2 isoform X1 [K09389]
* ERG (111525918): transcriptional regulator ERG isoform X1 [K09435]
* HSP90B1 (111524308): endoplasmin [K09487]
* TMPRSS2 (111526259): transmembrane protease serine 2 isoform X1 [K09633; EC 3.4.21.122]
* SRD5A2 (111546046): 3-oxo-5-alpha-steroid 4-dehydrogenase 2 [K12344; EC 1.3.1.22]
* FOLR2 (111540893): folate receptor beta [K13649]
* 111540895: folate receptor alpha [K13649]
* 111540897: folate receptor gamma [K13649]
* FOLH1 (111540744): putative N-acetylated-alpha-linked acidic dipeptidase isoform X1 [K14592; EC 3.4.17.21]
* SLC19A1 (111527936): solute carrier family 19 (folate transporter), member 1 [K14609]
* SLC46A1 (111520772): MFS transporter, PCFT/HCP family, solute carrier family 46 (folate transporter), member 1 [K14613]
* ETV5 (111523225): ETS translocation variant 5 isoform X1 [K15593]
* SPINT1 (111524255): Kunitz-type protease inhibitor 1 [K15619]
* PDGFB (111549133): platelet-derived growth factor subunit B [K17386]
* E2F1 (111548151): transcription factor E2F1 [K17454]
* GSTP1 (111522339): glutathione S-transferase P [K23790; EC 2.5.1.18]

Name of this pathway: Prostate cancer - Piliocolobus tephrosceles (Ugandan red Colobus)
KEGG pathway pteh05215
Class: Human Diseases > Cancer: specific types

Prostate cancer constitutes a major health problem in Western countries. It is the most frequently diagnosed cancer among men and the second leading cause of male cancer deaths. The identification of key molecular alterations in prostate-cancer cells implicates carcinogen defenses (GSTP1), growth-factor-signaling pathways (NKX3.1, PTEN, and p27), and androgens (AR) as critical determinants of the phenotype of prostate-cancer cells. Glutathione S-transferases (GSTP1) are detoxifying enzymes. Cells of prostatic intraepithelial neoplasia, devoid of GSTP1, undergo genomic damage mediated by carcinogens. NKX3.1, PTEN, and p27 regulate the growth and survival of prostate cells in the normal prostate. Inadequate levels of PTEN and NKX3.1 lead to a reduction in p27 levels and to increased proliferation and decreased apoptosis. Androgen receptor (AR) is a transcription factor that is normally activated by its androgen ligand. During androgen withdrawal therapy, the AR signal transduction pathway also could be activated by amplification of the AR gene, by AR gene mutations, or by altered activity of AR coactivators. Through these mechanisms, tumor cells lead to the emergence of androgen-independent prostate cancer.
